Methylglyoxal degradation in Acromyrmex echinatior

Class: Secondary metabolite metabolism. Proteins placed by automatic annotation (unreviewed entries).

Sub-pathway: (R)-lactate from methylglyoxal
Step 1 of 2: lactoylglutathione lyase (EC 4.4.1.5). Genes: G5I_05155 (F4WHJ3)
  (R)-S-lactoylglutathione = methylglyoxal + glutathione [RHEA:19069]
